EMBL GEMs Paracoccus saliphilus DSM 18447: Polyprenyl Metabolism
Organism: Paracoccus saliphilus DSM 18447
3 reactions and 2 genes.
The model file names no subsystems; reactions are grouped by the subsystem or pathway that their identifiers have in BiGG, VMH, KEGG or MetaCyc, so a group may be only a fragment of its pathway.

reaction | equation | compartment | EC | gene rule | PMID
DPPS: Decaprenyl synthase | Farnesyl diphosphate + 7 Isopentenyl diphosphate => 7 Diphosphate + All trans Decaprenyl diphosphate | cytosol | 2.5.1.91 | WP_076525668.1 | -
UDPDPS: Undecaprenyl-diphosphate synthase | Isopentenyl diphosphate + All trans Decaprenyl diphosphate => Diphosphate + Undecaprenyl diphosphate | cytosol | - | WP_076525668.1 | -
MECDPDH: 2C-methyl-D-erythritol 2,4 cyclodiphosphate dehydratase | 2-C-methyl-D-erythritol 2,4-cyclodiphosphate + H+ => 1-hydroxy-2-methyl-2-(E)-butenyl 4-diphosphate + H2O | cytosol | - | WP_076527098.1 | -

Genes: WP_076525668.1, WP_076527098.1